GMP biosynthesis in Sinimarinibacterium flocculans

Class: Purine metabolism. Proteins placed by automatic annotation (unreviewed entries).

Sub-pathway: GMP from XMP (L-Gln route)
Step 1 of 1: GMP synthase (glutamine-hydrolyzing) (EC 6.3.5.2). Genes: guaA (C8D93_10215, A0A318ECD2)
  XMP + L-glutamine + ATP + H2O = GMP + L-glutamate + AMP + diphosphate + 2 H(+) [RHEA:11680]
